Aminoacyl-tRNA synthetases in Denitratisoma oestradiolicum DSM 16959

Genome GCF_902813185.1 (Betaproteobacteria); 22 of 26 orthologous groups present.

- AlaS, Alanyl-tRNA synthetase (COG0013; EC 6.1.1.7): DENOEST_RS13810 (WP_145770973.1, 873 aa)
  tRNA(Ala) + L-alanine + ATP = L-alanyl-tRNA(Ala) + AMP + diphosphate
- ArgS, Arginyl-tRNA synthetase (COG0018; EC 6.1.1.19): DENOEST_RS00730 (WP_145770182.1, 577 aa)
  tRNA(Arg) + L-arginine + ATP = L-arginyl-tRNA(Arg) + AMP + diphosphate
- AspS, Aspartyl-tRNA synthetase (COG0173; EC 6.1.1.12): DENOEST_RS01435 (WP_145771424.1, 598 aa)
  tRNA(Asp) + L-aspartate + ATP = L-aspartyl-tRNA(Asp) + AMP + diphosphate
- CysS, Cysteinyl-tRNA synthetase (COG0215; EC 6.1.1.16): DENOEST_RS11150 (WP_145771390.1, 459 aa)
  tRNA(Cys) + L-cysteine + ATP = L-cysteinyl-tRNA(Cys) + AMP + diphosphate
- GatA, Asp-tRNAAsn/Glu-tRNAGln amidotransferase A subunit or related amidase (COG0154; EC 6.3.5.7): DENOEST_RS02725 (WP_145769883.1, 484 aa), DENOEST_RS10320 (WP_145770886.1, 508 aa)
  L-glutamyl-tRNA(Gln) + L-glutamine + ATP + H2O = L-glutaminyl-tRNA(Gln) + L-glutamate + ADP + phosphate + H(+)
- GatB, Asp-tRNAAsn/Glu-tRNAGln amidotransferase B subunit (COG0064): DENOEST_RS02730 (WP_145769884.1, 485 aa)
- GatC, Asp-tRNAAsn/Glu-tRNAGln amidotransferase C subunit (COG0721): DENOEST_RS02720 (WP_145769882.1, 95 aa)
- GlyS, Glycyl-tRNA synthetase beta subunit (COG0751; EC 6.1.1.14): DENOEST_RS01135 (WP_145770108.1, 689 aa)
  tRNA(Gly) + glycine + ATP = glycyl-tRNA(Gly) + AMP + diphosphate
- GlyQ, Glycyl-tRNA synthetase alpha subunit (COG0752; EC 6.1.1.14): DENOEST_RS01140 (WP_145770107.1, 295 aa)
  tRNA(Gly) + glycine + ATP = glycyl-tRNA(Gly) + AMP + diphosphate
- HisS, Histidyl-tRNA synthetase (COG0124; EC 6.1.1.21): DENOEST_RS13175 (WP_145772155.1, 426 aa)
  tRNA(His) + L-histidine + ATP = L-histidyl-tRNA(His) + AMP + diphosphate + H(+)
- IleS, Isoleucyl-tRNA synthetase (COG0060; EC 6.1.1.5): DENOEST_RS04160 (WP_145771599.1, 935 aa)
  tRNA(Ile) + L-isoleucine + ATP = L-isoleucyl-tRNA(Ile) + AMP + diphosphate
- LeuS, Leucyl-tRNA synthetase (COG0495; EC 6.1.1.4): DENOEST_RS17185 (WP_145769487.1, 863 aa)
  tRNA(Leu) + L-leucine + ATP = L-leucyl-tRNA(Leu) + AMP + diphosphate
- LysU, Lysyl-tRNA synthetase (class II) (COG1190; EC 6.1.1.6): DENOEST_RS03010 (WP_145769933.1, 502 aa)
  tRNA(Lys) + L-lysine + ATP = L-lysyl-tRNA(Lys) + AMP + diphosphate
- MetG, Methionyl-tRNA synthetase (COG0143; EC 6.1.1.10): DENOEST_RS17110 (WP_145769474.1, 707 aa)
  tRNA(Met) + L-methionine + ATP = L-methionyl-tRNA(Met) + AMP + diphosphate
- PheS, Phenylalanyl-tRNA synthetase alpha subunit (COG0016; EC 6.1.1.20): DENOEST_RS14185 (WP_145770702.1, 348 aa)
  tRNA(Phe) + L-phenylalanine + ATP = L-phenylalanyl-tRNA(Phe) + AMP + diphosphate + H(+)
- PheT, Phenylalanyl-tRNA synthetase beta subunit (COG0072; EC 6.1.1.20): DENOEST_RS14190 (WP_145770703.1, 792 aa)
  tRNA(Phe) + L-phenylalanine + ATP = L-phenylalanyl-tRNA(Phe) + AMP + diphosphate + H(+)
- ProS, Prolyl-tRNA synthetase (COG0442; EC 6.1.1.15): DENOEST_RS01395 (WP_145771416.1, 578 aa)
  tRNA(Pro) + L-proline + ATP = L-prolyl-tRNA(Pro) + AMP + diphosphate
- SerS, Seryl-tRNA synthetase (COG0172; EC 6.1.1.11): DENOEST_RS05235 (WP_145771913.1, 426 aa)
  (1) tRNA(Ser) + L-serine + ATP = L-seryl-tRNA(Ser) + AMP + diphosphate + H(+). (2) tRNA(Sec) + L-serine + ATP = L-seryl-tRNA(Sec) + AMP + diphosphate + H(+)
- TrpS, Tryptophanyl-tRNA synthetase (COG0180; EC 6.1.1.2): DENOEST_RS07185 (WP_145769774.1, 400 aa)
  tRNA(Trp) + L-tryptophan + ATP = L-tryptophyl-tRNA(Trp) + AMP + diphosphate + H(+)
- TyrS, Tyrosyl-tRNA synthetase (COG0162; EC 6.1.1.1): DENOEST_RS01675 (WP_145771465.1, 395 aa)
  tRNA(Tyr) + L-tyrosine + ATP = L-tyrosyl-tRNA(Tyr) + AMP + diphosphate + H(+)
- ThrS, Threonyl-tRNA synthetase (COG0441; EC 6.1.1.3): DENOEST_RS14165 (WP_145770698.1, 635 aa)
  tRNA(Thr) + L-threonine + ATP = L-threonyl-tRNA(Thr) + AMP + diphosphate + H(+)
- ValS, Valyl-tRNA synthetase (COG0525; EC 6.1.1.9): DENOEST_RS06860 (WP_145769715.1, 971 aa)
  tRNA(Val) + L-valine + ATP = L-valyl-tRNA(Val) + AMP + diphosphate
Not found in this genome: AsnS (COG0017), GRS1 (COG0423), LysS (COG1384), SepRS (COG2024)
